Organism: Lactuca sativa
Source: MapMan bin assignment (PLAZA 5.0)

Genes assigned to this bin (4):
Lsat_1_v5_gn_3_51321, Lsat_1_v5_gn_4_80361, Lsat_1_v5_gn_5_119281, Lsat_1_v5_gn_5_13660

MapMan bin: Multi-process regulation > SnRK1-kinase regulatory system > SnRK1 protein kinase complex > regulatory subunit gamma
Identifier: 27.3.1.3
Parent bin: Multi-process regulation > SnRK1-kinase regulatory system > SnRK1 protein kinase complex
